Organism: Oryza australiensis

Inferred computationally, by protein orthology, from the curated rice pathway; names of forms and residue numbers follow that pathway's proteins.

Steps in order:

Step 1: dihydroxyacetone phosphate <=> D-glyceraldehyde 3-phosphate [plastid]
Reaction: DHAP → GA3P
Location: plastid stroma
Catalyst: Homologues of triosephosphate isomerase (LOC_OS09G36450.1), triose-phosphate isomerase activity (EC 5.3.1.1)
Where:
  DHAP = glycerone phosphate(2-)
  GA3P = D-glyceraldehyde 3-phosphate(2-)
  Homologues of triosephosphate isomerase (LOC_OS09G36450.1) = any of AuLcomp817_c0_seq1, AuLcomp818_c0_seq1, AuLcomp9921_c0_seq1, AuLcomp364_c0_seq1, AuLcomp9919_c0_seq1
Next: step 2

Step 2: D-glyceraldehyde 3-phosphate + NADP+ + orthophosphate <=> 1,3-bisphospho-D-glycerate + NADPH + H+ [plastid]
Reaction: GA3P + NADP+ + Pi → 1,3-Bisphospho-D-glycerate + NADPH + H+
Location: plastid stroma
Catalyst: GAPDH complex, glyceraldehyde-3-phosphate dehydrogenase (NADP+) (phosphorylating) activity (EC 1.2.1.13)
Where:
  1,3-Bisphospho-D-glycerate = 3-phosphonato-D-glyceroyl phosphate(4-)
  GAPDH complex = complex of 2 Homologues of GAPA (LOC_OS04G38600.1), 2 Homologues of GAPB (LOC_Os03g03720)
  Homologues of GAPA (LOC_OS04G38600.1) = any of AuLcomp1033_c0_seq1, AuLcomp1034_c0_seq1
  Homologues of GAPB (LOC_Os03g03720) = any of AuLcomp80_c0_seq1, AuLcomp81_c0_seq1

Genes (9): AuLcomp1033_c0_seq1, AuLcomp1034_c0_seq1, AuLcomp364_c0_seq1, AuLcomp80_c0_seq1, AuLcomp817_c0_seq1, AuLcomp818_c0_seq1, AuLcomp81_c0_seq1, AuLcomp9919_c0_seq1, AuLcomp9921_c0_seq1

Pathway: Plastid glycolysis
Plant Reactome R-OAU-1119424; GO: glycolytic process (GO:0006096)

Part of: Carbohydrate metabolism